ornithine-citrulline shuttle

Organism: Manihot esculenta
Source: CassavaCyc enzyme list, placed on PMN pathways by enzyme name (computationally predicted pathway/genome database)

Identifier: PWY-7060
Pathway class: Photosynthesis
Linked pathways: CO2 -> Calvin-Benson-Bassham cycle

Summary (from the reference record of this pathway):
In plants photorespiratory glycine oxidation in leaf mitochondria yields ammonia in large amounts. The excessive amount of cytotoxic ammonia inside mitochondria is refixed into glutamate in the chloroplasts [PMID 19555410] since the critical enzyme glutamate synthase (GOGAT) is exclusively located in the chloroplasts. However our knowledge about how ammonia is shuffled from mitochondria into chloroplasts is incomplete. The original thoughts are that ammonia itself is either actively or passively transported into chloroplasts and it is in the chloroplasts where ammonia is refixed. Two other proposals emerged since the discovery of a mitochondrial localized glutamine synthase which suggested that ammonia is refixed into glutamine within mitochondria [PMID 15273293] and transported, in the form of either glutamine [PMID 16143558] or citrulline [PMID 15273293, 8278506] into chloroplasts thereafter. In the form of citrulline, the ornithine-citrulline shuttle not only transfers ammonia from mitochondria to chloroplasts, it also simultaneously transfers one molecule of CO2 that is released from photorespiration back into chloroplasts for refixation. However, this proposed dual-functional shuttle comes with an energy cost. Comparing to the conventional proposal of direct ammonia transfer, it would consume two additional molecules of ATP. On the other hand, the glutamine-glutamate shuttle although only transfers ammonia would not cost any additional energy [PMID 16143558]. Up to date, there is not enough evidence to distinguish which one(s) of the three scenarios operate in vivo.

Steps:
1. ammonium + L-glutamate + ATP => H+ + L-glutamine + ADP + phosphate (EC 6.3.1.2; GLUTAMINESYN-RXN)
   enzyme: glutamine synthetase, encoded by Manes.03G109300, Manes.03G186600, Manes.01G119500, Manes.04G061000, Manes.02G077900, Manes.08G013600, Manes.08G013700
2. 2 ATP + L-glutamine + hydrogen carbonate + H2O => L-glutamate + carbamoyl phosphate + 2 ADP + phosphate + 2 H+ (EC 6.3.5.5; CARBPSYN-RXN)
   enzyme: carbamoyl phosphate synthetase, encoded by Manes.13G086500, Manes.04G025400
3. L-ornithine + carbamoyl phosphate <=> H+ + L-citrulline + phosphate (EC 2.1.3.3; ORNCARBAMTRANSFER-RXN)
   enzyme: ornithine carbamoyltransferase, encoded by Manes.05G157200
   follows step 8
4. L-citrulline [in] => L-citrulline [out] (TRANS-RXN-227)
   enzyme: arginine/citrulline exchanger, encoded by Manes.11G045200, Manes.04G124700
5. L-citrulline [in] => L-citrulline [out] (TRANS-RXN-228)
   no enzyme is linked to this step in the database
6. H+ + L-citrulline + phosphate => L-ornithine + carbamoyl phosphate (EC 2.1.3.3; RXN-13482)
   no enzyme is linked to this step in the database
7. L-ornithine [in] => L-ornithine [out] (TRANS-RXN-229)
   no enzyme is linked to this step in the database
8. L-ornithine [in] => L-ornithine [out] (TRANS-RXN-230)
   enzyme: ornithine/ornithine exchanger, encoded by Manes.11G045200, Manes.04G124700
9. carbamoyl phosphate + ADP + H2O + H+ <=> ammonium + hydrogen carbonate + ATP (EC 2.7.2.2; CARBAMATE-KINASE-RXN)
   no enzyme is linked to this step in the database
   follows step 6

Genes (12): Manes.03G109300, Manes.03G186600, Manes.01G119500, Manes.04G061000, Manes.02G077900, Manes.08G013600, Manes.08G013700, Manes.13G086500, Manes.04G025400, Manes.05G157200, Manes.11G045200, Manes.04G124700
